# Naphthalene degradation - Flavobacteriaceae bacterium AU392
KEGG pathway fbq00626
Organism: Flavobacteriaceae bacterium AU392 (Prokaryotes > Bacteria > Bacteroidota > unclassified Flavobacteriaceae)
The steps and any description are KEGG's general ones. This genome's genes are matched to them by orthology.
Class: Metabolism > Xenobiotics biodegradation and metabolism

## Reactions
1-Hydroxymethylnaphthalene => 1-Naphthaldehyde. 1-Hydroxymethylnaphthalene + NAD+ <=> 1-Naphthaldehyde + NADH + H+ (R06917, EC 1.1.1.1). Catalysed by alcohol dehydrogenase, propanol-preferring: D1817_04575.
(2-Naphthyl)methanol => 2-Naphthaldehyde. (2-Naphthyl)methanol + NAD+ <=> 2-Naphthaldehyde + NADH + H+ (R06927, EC 1.1.1.1). Catalysed by alcohol dehydrogenase, propanol-preferring: D1817_04575.
